# Purine metabolism - Cryptococcus deuterogattii
KEGG pathway cdeu00230
Organism: Cryptococcus deuterogattii (Eukaryotes > Fungi > Basidiomycetes > Tremellomycetes)
The steps and any description are KEGG's general ones. This genome's genes are matched to them by orthology.
Class: Metabolism > Nucleotide metabolism

## Adenine ribonucleotide biosynthesis, IMP => ADP,ATP (module M00049, complete in this genome)
(1) IMP => N6-(1,2-Dicarboxyethyl)-AMP. GTP + IMP + L-Aspartate <=> GDP + Orthophosphate + N6-(1,2-Dicarboxyethyl)-AMP (R01135, EC 6.3.4.4). Catalysed by adenylosuccinate synthase: CNBG_3509.
(2) N6-(1,2-Dicarboxyethyl)-AMP => AMP. N6-(1,2-Dicarboxyethyl)-AMP <=> Fumarate + AMP (R01083, EC 4.3.2.2). Catalysed by adenylosuccinate lyase: CNBG_2326.
(3) AMP <=> ADP. ATP + AMP <=> 2 ADP (R00127, EC 2.7.4.3). Catalysed by adenylate kinase: CNBG_2947; adenylate kinase: CNBG_4276. Alternatively: Nucleoside triphosphate + AMP <=> NDP + ADP (R00333, EC 2.7.4.10). Catalysed by nucleoside-triphosphate--adenylate kinase: CNBG_6081.
(4) ADP <=> ATP. ATP + NDP <=> ADP + Nucleoside triphosphate (R00331, EC 2.7.4.6). Catalysed by nucleoside-diphosphate kinase: CNBG_1068, CNBG_3998.

## Guanine ribonucleotide biosynthesis, IMP => GDP,GTP (module M00050, complete in this genome)
(1) IMP => Xanthosine 5'-phosphate. IMP + NAD+ + H2O <=> Xanthosine 5'-phosphate + NADH + H+ (R01130, EC 1.1.1.205). Catalysed by IMP dehydrogenase: CNBG_1468.
(2) Xanthosine 5'-phosphate => GMP. ATP + Xanthosine 5'-phosphate + Ammonia <=> AMP + Diphosphate + GMP (R01230, EC 6.3.5.2). Catalysed by GMP synthase (glutamine-hydrolysing): CNBG_3064. Alternatively: ATP + Xanthosine 5'-phosphate + L-Glutamine + H2O <=> AMP + Diphosphate + GMP + L-Glutamate (R01231, EC 6.3.5.2). Catalysed by GMP synthase (glutamine-hydrolysing): CNBG_3064.
(3) GMP <=> GDP. ATP + GMP <=> ADP + GDP (R00332, EC 2.7.4.8). Catalysed by guanylate kinase: CNBG_0929.
(4) GDP <=> GTP. ATP + GDP <=> ADP + GTP (R00330, EC 2.7.4.6). Catalysed by nucleoside-diphosphate kinase: CNBG_1068, CNBG_3998.

## Deoxyribonucleotide biosynthesis, ADP/GDP/CDP/UDP => dATP/dGTP/dCTP/dUTP (module M00053, complete in this genome)
(1) ADP => dADP. dADP + Thioredoxin disulfide + H2O <=> Thioredoxin + ADP (R02017, EC 1.17.4.1). Catalysed by ribonucleoside-diphosphate reductase subunit M1: CNBG_5348; ribonucleoside-diphosphate reductase subunit M2: CNBG_3028, CNBG_3126.
(2) dADP <=> dATP. ATP + dADP <=> ADP + dATP (R01137, EC 2.7.4.6). Catalysed by nucleoside-diphosphate kinase: CNBG_1068, CNBG_3998.
(3) New starting compound: GDP => dGDP. dGDP + Thioredoxin disulfide + H2O <=> GDP + Thioredoxin (R02019, EC 1.17.4.1). Catalysed by ribonucleoside-diphosphate reductase subunit M1: CNBG_5348; ribonucleoside-diphosphate reductase subunit M2: CNBG_3028, CNBG_3126.
(4) dGDP <=> dGTP. ATP + dGDP <=> ADP + dGTP (R01857, EC 2.7.4.6). Catalysed by nucleoside-diphosphate kinase: CNBG_1068, CNBG_3998.
(5) New starting compound: CDP => dCDP. dCDP + Thioredoxin disulfide + H2O <=> Thioredoxin + CDP (R02024, EC 1.17.4.1). Catalysed by ribonucleoside-diphosphate reductase subunit M1: CNBG_5348; ribonucleoside-diphosphate reductase subunit M2: CNBG_3028, CNBG_3126.
(6) dCDP => dCTP. ATP + dCDP <=> ADP + dCTP (R02326, EC 2.7.4.6). Catalysed by nucleoside-diphosphate kinase: CNBG_1068, CNBG_3998.
(7) New starting compound: UDP => dUDP. dUDP + Thioredoxin disulfide + H2O <=> Thioredoxin + UDP (R02018, EC 1.17.4.1). Catalysed by ribonucleoside-diphosphate reductase subunit M1: CNBG_5348; ribonucleoside-diphosphate reductase subunit M2: CNBG_3028, CNBG_3126.
(8) dUDP => dUTP. ATP + dUDP <=> ADP + dUTP (R02331, EC 2.7.4.6). Catalysed by nucleoside-diphosphate kinase: CNBG_1068, CNBG_3998.

## De novo purine biosynthesis, PRPP + glutamine => IMP (module M00048, partly present)
(1) 5-Phospho-alpha-D-ribose 1-diphosphate + L-Glutamine => 5-Phosphoribosylamine. 5-Phosphoribosylamine + Diphosphate + L-Glutamate <=> L-Glutamine + 5-Phospho-alpha-D-ribose 1-diphosphate + H2O (R01072, EC 2.4.2.14). Catalysed by amidophosphoribosyltransferase: CNBG_3503.
(2) 5-Phosphoribosylamine => 5'-Phosphoribosylglycinamide. ATP + 5-Phosphoribosylamine + Glycine <=> ADP + Orthophosphate + 5'-Phosphoribosylglycinamide (R04144, EC 6.3.4.13). Catalysed by phosphoribosylamine--glycine ligase / phosphoribosylformylglycinamidine cyclo-ligase: CNBG_5137.
(3) 5'-Phosphoribosylglycinamide => 5'-Phosphoribosyl-N-formylglycinamide. 10-Formyltetrahydrofolate + 5'-Phosphoribosylglycinamide <=> Tetrahydrofolate + 5'-Phosphoribosyl-N-formylglycinamide (R04325, EC 2.1.2.2). Catalysed by phosphoribosylglycinamide formyltransferase: CNBG_3450.
(4) 5'-Phosphoribosyl-N-formylglycinamide => 2-(Formamido)-N1-(5'-phosphoribosyl)acetamidine. ATP + 5'-Phosphoribosyl-N-formylglycinamide + L-Glutamine + H2O <=> ADP + Orthophosphate + 2-(Formamido)-N1-(5'-phosphoribosyl)acetamidine + L-Glutamate (R04463, EC 6.3.5.3). Catalysed by phosphoribosylformylglycinamidine synthase: CNBG_9300.
(5) 2-(Formamido)-N1-(5'-phosphoribosyl)acetamidine => Aminoimidazole ribotide. ATP + 2-(Formamido)-N1-(5'-phosphoribosyl)acetamidine <=> ADP + Orthophosphate + Aminoimidazole ribotide (R04208, EC 6.3.3.1). Catalysed by phosphoribosylamine--glycine ligase / phosphoribosylformylglycinamidine cyclo-ligase: CNBG_5137.
(6) Aminoimidazole ribotide => 5-Carboxyamino-1-(5-phospho-D-ribosyl)imidazole. Reaction R07404. No gene is listed for this step.
(7) 5-Carboxyamino-1-(5-phospho-D-ribosyl)imidazole <=> 1-(5-Phospho-D-ribosyl)-5-amino-4-imidazolecarboxylate. Reaction R07405. No gene is listed for this step.
  Alternative to steps 6-7: Aminoimidazole ribotide <=> 1-(5-Phospho-D-ribosyl)-5-amino-4-imidazolecarboxylate. 1-(5-Phospho-D-ribosyl)-5-amino-4-imidazolecarboxylate <=> Aminoimidazole ribotide + CO2 (R04209, EC 4.1.1.21). Catalysed by phosphoribosylaminoimidazole carboxylase: CNBG_4007.
(8) 1-(5-Phospho-D-ribosyl)-5-amino-4-imidazolecarboxylate <=> 1-(5'-Phosphoribosyl)-5-amino-4-(N-succinocarboxamide)-imidazole. Reaction R04591. No gene is listed for this step.
(9) 1-(5'-Phosphoribosyl)-5-amino-4-(N-succinocarboxamide)-imidazole <=> 1-(5'-Phosphoribosyl)-5-amino-4-imidazolecarboxamide. 1-(5'-Phosphoribosyl)-5-amino-4-(N-succinocarboxamide)-imidazole <=> Fumarate + 1-(5'-Phosphoribosyl)-5-amino-4-imidazolecarboxamide (R04559, EC 4.3.2.2). Catalysed by adenylosuccinate lyase: CNBG_2326.
(10) 1-(5'-Phosphoribosyl)-5-amino-4-imidazolecarboxamide => 1-(5'-Phosphoribosyl)-5-formamido-4-imidazolecarboxamide. 10-Formyltetrahydrofolate + 1-(5'-Phosphoribosyl)-5-amino-4-imidazolecarboxamide <=> Tetrahydrofolate + 1-(5'-Phosphoribosyl)-5-formamido-4-imidazolecarboxamide (R04560, EC 2.1.2.3). Catalysed by phosphoribosylaminoimidazolecarboxamide formyltransferase / IMP cyclohydrolase: CNBG_1228.
(11) 1-(5'-Phosphoribosyl)-5-formamido-4-imidazolecarboxamide <=> IMP. IMP + H2O <=> 1-(5'-Phosphoribosyl)-5-formamido-4-imidazolecarboxamide (R01127, EC 3.5.4.10). Catalysed by phosphoribosylaminoimidazolecarboxamide formyltransferase / IMP cyclohydrolase: CNBG_1228.

## Purine degradation, xanthine => urea (module M00546, partly present)
(1) Xanthine => Urate. Reaction R02103 or R02107. No gene is listed for this step.
(2) Urate => 5-Hydroxyisourate. Urate + Oxygen + H2O <=> 5-Hydroxyisourate + Hydrogen peroxide (R02106, EC 1.7.3.3). Catalysed by urate oxidase: CNBG_2745.
(3) 5-Hydroxyisourate => 5-Hydroxy-2-oxo-4-ureido-2,5-dihydro-1H-imidazole-5-carboxylate. 5-Hydroxyisourate + H2O <=> 5-Hydroxy-2-oxo-4-ureido-2,5-dihydro-1H-imidazole-5-carboxylate (R06601, EC 3.5.2.17). Catalysed by 5-hydroxyisourate hydrolase: CNBG_1872.
(4) 5-Hydroxy-2-oxo-4-ureido-2,5-dihydro-1H-imidazole-5-carboxylate => (S)-Allantoin. Reaction R06604. No gene is listed for this step.
(5) (S)-Allantoin <=> Allantoate. (S)-Allantoin + H2O <=> Allantoate (R02425, EC 3.5.2.5). Catalysed by allantoinase: CNBG_6030.
(6) Allantoate <=> Urea. Allantoate + H2O <=> (S)-Ureidoglycolate + Urea (R02422, EC 3.5.3.4). Catalysed by allantoicase: CNBG_0678.

## Guanine ribonucleotide degradation, GMP => Urate (module M00959, partly present)
(1) GMP => Guanosine. GMP + H2O <=> Guanosine + Orthophosphate (R01227, EC 3.1.3.5). Catalysed by 5'-nucleotidase: CNBG_1947.
(2) Guanosine <=> Guanine. Reaction R02147. No gene is listed for this step.
(3) Guanine => Xanthine. Guanine + H2O <=> Xanthine + Ammonia (R01676, EC 3.5.4.3). Catalysed by guanine deaminase: CNBG_5085.
(4) Xanthine => Urate. Reaction R02103 or R02107. No gene is listed for this step.

## Further reactions
  AMP => IMP. AMP + H2O <=> IMP + Ammonia (R00181, EC 3.5.4.6). Catalysed by AMP deaminase: CNBG_3394.
  IMP => Inosine. IMP + H2O <=> Inosine + Orthophosphate (R01126, EC 3.1.3.5). Catalysed by 5'-nucleotidase: CNBG_1947.
  AMP => Adenosine. AMP + H2O <=> Adenosine + Orthophosphate (R00183, EC 3.1.3.5). Catalysed by 5'-nucleotidase: CNBG_1947.
  D-Ribose 5-phosphate => 5-Phospho-alpha-D-ribose 1-diphosphate. ATP + D-Ribose 5-phosphate <=> AMP + 5-Phospho-alpha-D-ribose 1-diphosphate (R01049, EC 2.7.6.1). Catalysed by ribose-phosphate pyrophosphokinase: CNBG_2266, CNBG_2515.
  1-(5'-Phosphoribosyl)-5-amino-4-imidazolecarboxamide <=> 5-Amino-4-imidazolecarboxyamide. 1-(5'-Phosphoribosyl)-5-amino-4-imidazolecarboxamide + Diphosphate <=> 5-Amino-4-imidazolecarboxyamide + 5-Phospho-alpha-D-ribose 1-diphosphate (R04378, EC 2.4.2.7). Catalysed by adenine phosphoribosyltransferase: CNBG_5977.
  dAMP <=> dADP. ATP + dAMP <=> ADP + dADP (R01547, EC 2.7.4.3). Catalysed by adenylate kinase: CNBG_2947; adenylate kinase: CNBG_4276.
  dAMP <=> Deoxyadenosine. dAMP + H2O <=> Deoxyadenosine + Orthophosphate (R02088, EC 3.1.3.5, 3.1.3.89). Catalysed by 5'-nucleotidase: CNBG_1947; 5'-deoxynucleotidase: CNBG_0915.
  AMP <=> Adenine. AMP + Diphosphate <=> Adenine + 5-Phospho-alpha-D-ribose 1-diphosphate (R00190, EC 2.4.2.7). Catalysed by adenine phosphoribosyltransferase: CNBG_5977.
  Xanthosine 5'-phosphate => Xanthosine. Xanthosine 5'-phosphate + H2O <=> Xanthosine + Orthophosphate (R02719, EC 3.1.3.5). Catalysed by 5'-nucleotidase: CNBG_1947.
  Urea => HCO3- + Ammonia. Urea + 2 H2O <=> HCO3- + 2 Ammonia (R13420, EC 3.5.1.5). Catalysed by urease: CNBG_4331.
  ADP => AMP. ADP + H2O <=> AMP + Orthophosphate (R00122, EC 3.6.1.5). Catalysed by Golgi apyrase: CNBG_1605.
  ADP => P1,P4-Bis(5'-adenosyl)tetraphosphate. ADP + ATP <=> Orthophosphate + P1,P4-Bis(5'-adenosyl)tetraphosphate (R00126, EC 2.7.7.53). Catalysed by sulfate adenylyltransferase (ADP) / ATP adenylyltransferase: CNBG_5756.
  ATP => ADP. ATP + H2O <=> ADP + Orthophosphate (R00086, EC 3.6.1.5). Catalysed by Golgi apyrase: CNBG_1605.
  ATP => 3',5'-Cyclic AMP. ATP <=> 3',5'-Cyclic AMP + Diphosphate (R00089, EC 4.6.1.1). Catalysed by adenylate cyclase: CNBG_2383.
  GDP => GMP. GDP + H2O <=> GMP + Orthophosphate (R00328, EC 3.6.1.5). Catalysed by Golgi apyrase: CNBG_1605.
  dGTP => dGMP. dGTP + H2O <=> dGMP + Diphosphate (R01855, EC 3.6.1.-). Catalysed by XTP/dITP diphosphohydrolase: CNBG_0255.
  dGMP <=> Deoxyguanosine. dGMP + H2O <=> Deoxyguanosine + Orthophosphate (R01968, EC 3.1.3.5, 3.1.3.89). Catalysed by 5'-nucleotidase: CNBG_1947; 5'-deoxynucleotidase: CNBG_0915.
  dGMP <=> dGDP. ATP + dGMP <=> ADP + dGDP (R02090, EC 2.7.4.8). Catalysed by guanylate kinase: CNBG_0929.
  N6-Succino-2-amino-2'-deoxyadenylate => dZMP. N6-Succino-2-amino-2'-deoxyadenylate <=> dZMP + Fumarate (R12851, EC 4.3.2.2). Catalysed by adenylosuccinate lyase: CNBG_2326.
  dZMP => dZDP. dZMP + ATP <=> dZDP + ADP (R12852, EC 2.7.4.8). Catalysed by guanylate kinase: CNBG_0929.
  dZDP => dZTP. dZDP + ATP <=> dZTP + ADP (R12853, EC 2.7.4.6). Catalysed by nucleoside-diphosphate kinase: CNBG_1068, CNBG_3998.
  GTP => GDP. GTP + H2O <=> GDP + Orthophosphate (R00335, EC 3.6.1.5). Catalysed by Golgi apyrase: CNBG_1605.
  Guanosine 3'-diphosphate 5'-triphosphate <=> Guanosine 3',5'-bis(diphosphate). Guanosine 3'-diphosphate 5'-triphosphate + H2O <=> Guanosine 3',5'-bis(diphosphate) + Orthophosphate (R03409, EC 3.6.1.11). Catalysed by exopolyphosphatase: CNBG_2702.
  Guanosine 3',5'-bis(diphosphate) <=> GDP. Guanosine 3',5'-bis(diphosphate) + H2O <=> GDP + Diphosphate (R00336, EC 3.1.7.2). Catalysed by guanosine-3',5'-bis(diphosphate) 3'-pyrophosphohydrolase: CNBG_0781.
  GTP => 3',5'-Cyclic GMP. GTP <=> 3',5'-Cyclic GMP + Diphosphate (R00434, EC 4.6.1.1). Catalysed by adenylate cyclase: CNBG_2383.
  P1,P3-Bis(5'-adenosyl) triphosphate => ADP. P1,P3-Bis(5'-adenosyl) triphosphate + H2O <=> ADP + AMP (R00187, EC 3.6.1.29). Catalysed by bis(5'-adenosyl)-triphosphatase: CNBG_4328.
  ITP => IDP. ITP + H2O <=> IDP + Orthophosphate (R00719, EC 3.6.1.5). Catalysed by Golgi apyrase: CNBG_1605.
  IDP <=> ITP. ATP + IDP <=> ADP + ITP (R00722, EC 2.7.4.6). Catalysed by nucleoside-diphosphate kinase: CNBG_1068, CNBG_3998.
  ITP => IMP. ITP + H2O <=> IMP + Diphosphate (R00720, EC 3.6.1.66). Catalysed by XTP/dITP diphosphohydrolase: CNBG_0255.
  IDP => IMP. IDP + H2O <=> IMP + Orthophosphate (R00961, EC 3.6.1.5). Catalysed by Golgi apyrase: CNBG_1605.
  ADP-ribose => D-Ribose 5-phosphate. ADP-ribose + H2O <=> AMP + D-Ribose 5-phosphate (R01054, EC 3.6.1.13, 3.6.1.-). Catalysed by ADP-ribose diphosphatase: CNBG_3627.
  alpha-D-Ribose 1-phosphate <=> D-Ribose 5-phosphate (R01057, EC 5.4.2.2). Catalysed by phosphoglucomutase: CNBG_5138.
  XTP => Xanthosine 5'-phosphate. XTP + H2O <=> Xanthosine 5'-phosphate + Diphosphate (R02720, EC 3.6.1.66). Catalysed by XTP/dITP diphosphohydrolase: CNBG_0255.
  dIDP <=> dITP. ATP + dIDP <=> ADP + dITP (R03530, EC 2.7.4.6). Catalysed by nucleoside-diphosphate kinase: CNBG_1068, CNBG_3998.
  dITP => 2'-Deoxyinosine 5'-phosphate. dITP + H2O <=> 2'-Deoxyinosine 5'-phosphate + Diphosphate (R03531, EC 3.6.1.66). Catalysed by XTP/dITP diphosphohydrolase: CNBG_0255.
  Sulfate => Adenylyl sulfate. ATP + Sulfate <=> Diphosphate + Adenylyl sulfate (R00529, EC 2.7.7.4). Catalysed by sulfate adenylyltransferase: CNBG_9295.
  Adenylyl sulfate => 3'-Phosphoadenylyl sulfate. ATP + Adenylyl sulfate <=> ADP + 3'-Phosphoadenylyl sulfate (R00509, EC 2.7.1.25). Catalysed by adenylylsulfate kinase: CNBG_5344.
  Adenylyl sulfate => P1,P4-Bis(5'-adenosyl)tetraphosphate. Adenylyl sulfate + ATP <=> Sulfate + P1,P4-Bis(5'-adenosyl)tetraphosphate (R01618, EC 2.7.7.53). Catalysed by sulfate adenylyltransferase (ADP) / ATP adenylyltransferase: CNBG_5756.

## Modules complete in this genome
  Adenine ribonucleotide biosynthesis, IMP => ADP,ATP (M00049)
  Guanine ribonucleotide biosynthesis, IMP => GDP,GTP (M00050)
  Deoxyribonucleotide biosynthesis, ADP/GDP/CDP/UDP => dATP/dGTP/dCTP/dUTP (M00053)
  PRPP biosynthesis, ribose-5P => PRPP (M00005)
